# maker-scaffold2177-snap-gene-0.24 targets

Organism: Eragrostis tef
Source: PlantRegMap
Method: promoter scan with the factor's binding motif, no further support

Genes with the motif in their promoter (577):
snap_masked-scaffold2169-abinit-gene-2.27 maker-scaffold271-augustus-gene-4.19 maker-scaffold3550-augustus-gene-2.41 maker-scaffold2350-snap-gene-0.28 maker-scaffold1673-snap-gene-0.59 maker-scaffold789-snap-gene-0.30 maker-scaffold404-augustus-gene-6.25 augustus_masked-scaffold233-abinit-gene-0.6 maker-scaffold5960-augustus-gene-0.33 maker-scaffold4452-snap-gene-1.51 maker-scaffold4414-snap-gene-1.5 maker-scaffold3210-snap-gene-0.38 maker-scaffold18706-snap-gene-0.9 maker-scaffold8503-augustus-gene-0.19 maker-scaffold7842-augustus-gene-0.23 maker-scaffold3911-augustus-gene-0.27 maker-scaffold10002-augustus-gene-0.44 maker-scaffold1278-snap-gene-1.41 maker-scaffold3153-augustus-gene-1.35 maker-scaffold2649-augustus-gene-0.15 maker-scaffold9638-snap-gene-0.22 maker-scaffold5669-snap-gene-0.31 maker-scaffold5856-augustus-gene-0.47 maker-scaffold11886-augustus-gene-0.11 snap_masked-scaffold2760-abinit-gene-0.13
augustus_masked-scaffold8420-abinit-gene-0.11 maker-scaffold7437-snap-gene-1.35 maker-scaffold2565-augustus-gene-0.37 maker-scaffold6472-snap-gene-1.33 maker-scaffold3628-augustus-gene-1.29 snap_masked-scaffold17729-abinit-gene-0.9 snap_masked-scaffold3310-abinit-gene-0.5 maker-scaffold5899-augustus-gene-0.12 maker-scaffold364-snap-gene-3.41 snap_masked-scaffold4253-abinit-gene-0.20 maker-scaffold51-snap-gene-2.34 maker-scaffold5178-augustus-gene-0.7 maker-scaffold11605-snap-gene-0.45 maker-scaffold4418-augustus-gene-0.25 maker-scaffold7527-snap-gene-0.31 maker-scaffold14131-snap-gene-0.13 snap_masked-scaffold343-abinit-gene-0.20 maker-scaffold6517-augustus-gene-1.18 maker-scaffold7232-snap-gene-0.28 maker-scaffold5858-augustus-gene-0.12 maker-scaffold643-augustus-gene-0.33 snap_masked-scaffold3971-abinit-gene-0.41 maker-scaffold21530-snap-gene-0.6 augustus_masked-scaffold3334-abinit-gene-1.9 maker-scaffold271-augustus-gene-2.42
maker-scaffold2778-snap-gene-0.35 maker-scaffold499-augustus-gene-1.27 maker-scaffold4453-snap-gene-1.14 maker-scaffold455-augustus-gene-0.30 maker-scaffold3116-augustus-gene-2.36 maker-scaffold4937-snap-gene-0.36 maker-scaffold11652-augustus-gene-0.10 maker-scaffold14472-augustus-gene-0.26 augustus_masked-scaffold6554-abinit-gene-0.1 augustus_masked-scaffold1146-abinit-gene-1.1 maker-scaffold3063-augustus-gene-1.56 maker-scaffold11835-augustus-gene-0.31 maker-scaffold1964-snap-gene-0.0 maker-scaffold3851-snap-gene-3.41 maker-scaffold4259-snap-gene-0.15 maker-scaffold3400-augustus-gene-0.36 maker-scaffold1216-snap-gene-0.1 augustus_masked-scaffold4842-abinit-gene-0.4 snap_masked-scaffold2037-abinit-gene-0.17 maker-scaffold3312-augustus-gene-0.29 snap_masked-scaffold787-abinit-gene-0.27 maker-scaffold9558-augustus-gene-0.22 maker-scaffold2865-snap-gene-0.38 maker-scaffold3730-snap-gene-1.13 maker-scaffold2079-augustus-gene-0.27
maker-scaffold643-augustus-gene-0.39 maker-scaffold11050-snap-gene-0.32 maker-scaffold2477-snap-gene-1.31 maker-scaffold6229-augustus-gene-0.50 maker-scaffold1233-snap-gene-0.23 maker-scaffold2435-augustus-gene-0.28 snap_masked-scaffold931-abinit-gene-1.16 maker-scaffold2510-augustus-gene-0.31 maker-scaffold7842-snap-gene-1.37 maker-scaffold27-augustus-gene-0.25 maker-scaffold9162-augustus-gene-0.52 maker-scaffold3333-snap-gene-1.39 maker-scaffold16829-augustus-gene-0.8 maker-scaffold356-augustus-gene-0.33 snap_masked-scaffold2443-abinit-gene-4.17 maker-scaffold1543-snap-gene-1.21 maker-scaffold4967-snap-gene-1.26 maker-scaffold2901-snap-gene-0.36 maker-scaffold6351-snap-gene-0.47 snap_masked-scaffold2055-abinit-gene-1.30 maker-scaffold4159-augustus-gene-1.21 maker-scaffold4671-augustus-gene-0.35 maker-scaffold5675-augustus-gene-1.15 maker-scaffold14670-augustus-gene-0.17 maker-scaffold29-snap-gene-0.34
maker-scaffold4254-augustus-gene-0.17 maker-scaffold4686-augustus-gene-0.25 maker-scaffold2779-snap-gene-0.57 augustus_masked-scaffold3308-abinit-gene-0.13 maker-scaffold1057-snap-gene-2.44 maker-scaffold7205-augustus-gene-0.30 augustus_masked-scaffold271-abinit-gene-2.4 maker-scaffold2641-augustus-gene-0.27 maker-scaffold2013-augustus-gene-0.17 maker-scaffold405-snap-gene-1.28 maker-scaffold931-augustus-gene-0.28 snap_masked-scaffold1593-abinit-gene-0.18 maker-scaffold6207-augustus-gene-0.28 maker-scaffold7823-snap-gene-0.40 maker-scaffold3851-augustus-gene-1.53 maker-scaffold2006-augustus-gene-0.19 maker-scaffold1769-snap-gene-1.23 maker-scaffold1810-snap-gene-0.19 augustus_masked-scaffold17594-abinit-gene-0.0 maker-scaffold10818-augustus-gene-1.21 maker-scaffold8439-augustus-gene-0.10 maker-scaffold364-augustus-gene-1.35 maker-scaffold8066-snap-gene-0.43 maker-scaffold2666-augustus-gene-0.25 maker-scaffold4712-augustus-gene-0.6
maker-scaffold7021-augustus-gene-0.4 maker-scaffold4798-snap-gene-3.26 snap_masked-scaffold2816-abinit-gene-0.30 maker-scaffold6109-snap-gene-0.0 augustus_masked-scaffold1732-abinit-gene-1.4 augustus_masked-scaffold6158-abinit-gene-0.8 maker-scaffold4360-augustus-gene-0.15 snap_masked-scaffold700-abinit-gene-1.8 maker-scaffold4253-snap-gene-1.10 maker-scaffold10196-snap-gene-0.1 maker-scaffold2177-snap-gene-0.24 maker-scaffold20447-snap-gene-0.0 snap_masked-scaffold1522-abinit-gene-1.11 augustus_masked-scaffold1948-abinit-gene-0.10 maker-scaffold1288-augustus-gene-0.24 maker-scaffold17720-snap-gene-0.0 maker-scaffold9465-snap-gene-0.18 maker-scaffold4452-augustus-gene-1.43 maker-scaffold2837-augustus-gene-0.20 maker-scaffold4011-snap-gene-1.54 maker-scaffold9544-snap-gene-0.31 maker-scaffold87-augustus-gene-1.15 maker-scaffold2500-snap-gene-0.35 augustus_masked-scaffold326-abinit-gene-1.1 augustus_masked-scaffold798-abinit-gene-0.5
maker-scaffold10347-augustus-gene-1.17 maker-scaffold1494-augustus-gene-0.17 maker-scaffold493-augustus-gene-2.18 augustus_masked-scaffold8279-abinit-gene-0.11 maker-scaffold7707-snap-gene-1.40 maker-scaffold5510-snap-gene-0.27 maker-scaffold3729-augustus-gene-0.29 maker-scaffold3748-augustus-gene-0.6 maker-scaffold2655-snap-gene-0.39 maker-scaffold4600-augustus-gene-1.14 maker-scaffold6137-augustus-gene-0.29 maker-scaffold9504-augustus-gene-0.39 maker-scaffold5360-snap-gene-0.16 maker-scaffold6447-snap-gene-0.34 maker-scaffold11427-augustus-gene-0.33 maker-scaffold968-augustus-gene-0.29 maker-scaffold525-augustus-gene-0.18 maker-scaffold2745-augustus-gene-1.10 maker-scaffold3316-augustus-gene-0.35 maker-scaffold159-augustus-gene-1.39 maker-scaffold1515-augustus-gene-0.26 maker-scaffold2732-augustus-gene-0.25 maker-scaffold8859-snap-gene-0.34 maker-scaffold4532-snap-gene-0.30 maker-scaffold1719-snap-gene-1.38
maker-scaffold16800-augustus-gene-0.4 maker-scaffold7787-augustus-gene-0.25 maker-scaffold165-augustus-gene-0.34 maker-scaffold3267-snap-gene-0.33 maker-scaffold2913-snap-gene-1.39 maker-scaffold1320-snap-gene-0.19 maker-scaffold146-augustus-gene-0.31 maker-scaffold4013-snap-gene-0.37 maker-scaffold3824-augustus-gene-0.13 maker-scaffold4414-augustus-gene-0.39 maker-scaffold1850-snap-gene-1.53 maker-scaffold7657-augustus-gene-0.18 maker-scaffold4945-snap-gene-0.62 snap_masked-scaffold1067-abinit-gene-1.33 maker-scaffold2871-augustus-gene-3.23 maker-scaffold1027-snap-gene-1.51 maker-scaffold1137-augustus-gene-0.29 maker-scaffold4918-snap-gene-1.40 maker-scaffold2900-snap-gene-0.42 maker-scaffold1362-augustus-gene-0.44 snap_masked-scaffold8112-abinit-gene-0.11 maker-scaffold6947-snap-gene-0.44 maker-scaffold269-augustus-gene-2.61 maker-scaffold2893-augustus-gene-0.36 maker-scaffold6052-snap-gene-0.48
augustus_masked-scaffold6398-abinit-gene-1.0 maker-scaffold699-augustus-gene-1.41 maker-scaffold3047-augustus-gene-1.12 snap_masked-scaffold16323-abinit-gene-0.1 maker-scaffold1671-snap-gene-0.19 augustus_masked-scaffold2975-abinit-gene-2.3 maker-scaffold1433-augustus-gene-1.43 maker-scaffold2369-snap-gene-1.40 maker-scaffold4482-augustus-gene-0.19 maker-scaffold3107-augustus-gene-0.28 maker-scaffold4871-snap-gene-0.40 maker-scaffold11224-snap-gene-0.2 maker-scaffold722-augustus-gene-0.32 augustus_masked-scaffold4853-abinit-gene-0.0 maker-scaffold1675-augustus-gene-1.13 maker-scaffold5-snap-gene-0.20 maker-scaffold2449-augustus-gene-1.45 maker-scaffold4497-snap-gene-0.15 snap_masked-scaffold5937-abinit-gene-0.9 snap_masked-scaffold257-abinit-gene-0.13 maker-scaffold3861-augustus-gene-0.24 maker-scaffold6671-snap-gene-2.31 maker-scaffold324-snap-gene-0.36 maker-scaffold6816-snap-gene-0.30 maker-scaffold2714-augustus-gene-0.33
maker-scaffold1607-snap-gene-0.48 augustus_masked-scaffold3548-abinit-gene-0.7 snap_masked-scaffold7863-abinit-gene-0.5 maker-scaffold2046-augustus-gene-1.45 maker-scaffold6153-snap-gene-0.46 maker-scaffold1508-snap-gene-1.52 augustus_masked-scaffold357-abinit-gene-0.11 maker-scaffold4441-snap-gene-0.33 maker-scaffold2443-snap-gene-1.38 augustus_masked-C8362513-abinit-gene-0.0 snap_masked-scaffold2194-abinit-gene-0.19 maker-scaffold1039-snap-gene-0.53 maker-scaffold3682-augustus-gene-1.32 maker-scaffold6671-augustus-gene-0.30 maker-scaffold10365-snap-gene-0.47 maker-scaffold1815-augustus-gene-0.37 snap_masked-scaffold2469-abinit-gene-1.6 augustus_masked-scaffold7214-abinit-gene-0.4 maker-scaffold7760-snap-gene-0.9 maker-scaffold2571-augustus-gene-0.29 maker-scaffold2021-augustus-gene-0.28 maker-scaffold3678-snap-gene-0.36 maker-scaffold214-augustus-gene-1.36 maker-scaffold3185-augustus-gene-0.22 augustus_masked-scaffold2025-abinit-gene-0.1
snap_masked-scaffold401-abinit-gene-1.27 maker-scaffold504-snap-gene-2.49 maker-scaffold4660-augustus-gene-0.17 maker-scaffold830-snap-gene-0.39 augustus_masked-scaffold578-abinit-gene-1.7 maker-scaffold10026-snap-gene-0.11 maker-scaffold2281-snap-gene-0.45 maker-scaffold803-augustus-gene-1.60 maker-scaffold1573-augustus-gene-1.28 maker-scaffold7673-snap-gene-0.16 maker-scaffold4416-augustus-gene-0.5 maker-scaffold8418-snap-gene-0.21 maker-scaffold2950-augustus-gene-1.47 snap_masked-scaffold2156-abinit-gene-1.17 augustus_masked-scaffold3058-abinit-gene-0.5 maker-scaffold7161-augustus-gene-0.22 maker-scaffold2575-augustus-gene-1.21 maker-scaffold325-augustus-gene-0.20 maker-scaffold3778-snap-gene-1.54 snap_masked-scaffold13217-abinit-gene-0.8 maker-scaffold8837-augustus-gene-0.43 maker-scaffold9750-snap-gene-0.53 snap_masked-scaffold1022-abinit-gene-0.20 maker-scaffold4112-augustus-gene-0.18 snap_masked-scaffold1621-abinit-gene-0.17
maker-scaffold157-snap-gene-1.21 maker-scaffold7823-snap-gene-0.41 maker-scaffold993-snap-gene-1.9 maker-scaffold15347-snap-gene-0.16 maker-scaffold482-augustus-gene-1.20 maker-scaffold2595-snap-gene-0.27 augustus_masked-scaffold3866-abinit-gene-0.13 maker-scaffold7349-augustus-gene-1.40 snap_masked-scaffold2981-abinit-gene-0.18 maker-scaffold1727-augustus-gene-1.7 maker-scaffold12566-snap-gene-0.20 maker-scaffold5871-snap-gene-0.47 maker-scaffold324-augustus-gene-0.24 maker-scaffold5062-augustus-gene-0.35 maker-scaffold5380-snap-gene-1.48 maker-scaffold1418-snap-gene-1.50 maker-scaffold2945-augustus-gene-0.14 maker-scaffold5030-snap-gene-0.41 snap_masked-scaffold2922-abinit-gene-0.34 maker-scaffold1145-snap-gene-1.42 maker-scaffold18310-augustus-gene-0.11 snap_masked-scaffold2344-abinit-gene-0.16 maker-scaffold1542-snap-gene-0.28 maker-scaffold1673-augustus-gene-0.46 augustus_masked-scaffold7503-abinit-gene-0.6
maker-scaffold9774-snap-gene-0.22 snap_masked-scaffold896-abinit-gene-0.19 maker-scaffold3143-snap-gene-0.35 maker-scaffold84-snap-gene-0.47 maker-scaffold4687-snap-gene-0.41 maker-scaffold722-snap-gene-3.35 maker-scaffold450-snap-gene-2.18 maker-scaffold747-snap-gene-0.39 maker-scaffold4833-snap-gene-0.19 maker-scaffold1486-snap-gene-0.35 maker-scaffold2575-augustus-gene-1.23 maker-scaffold4884-augustus-gene-0.26 augustus_masked-scaffold17126-abinit-gene-0.2 snap_masked-scaffold5913-abinit-gene-1.23 snap_masked-scaffold343-abinit-gene-0.42 maker-scaffold1991-augustus-gene-0.11 maker-scaffold2194-snap-gene-1.38 maker-scaffold4314-augustus-gene-4.13 maker-scaffold6031-snap-gene-0.66 maker-scaffold741-augustus-gene-0.26 augustus_masked-scaffold502-abinit-gene-0.9 maker-scaffold2352-snap-gene-0.31 snap_masked-scaffold3427-abinit-gene-0.12 maker-scaffold599-snap-gene-1.46 maker-scaffold7591-snap-gene-0.40
augustus_masked-scaffold389-abinit-gene-0.10 maker-scaffold5782-augustus-gene-0.19 maker-scaffold699-augustus-gene-2.32 augustus_masked-scaffold4064-abinit-gene-0.7 maker-scaffold839-snap-gene-0.48 maker-scaffold6359-augustus-gene-0.18 maker-scaffold4853-snap-gene-0.33 maker-scaffold3167-augustus-gene-0.44 maker-scaffold8599-snap-gene-0.21 maker-scaffold1197-snap-gene-2.35 maker-scaffold3537-snap-gene-0.21 maker-scaffold4139-snap-gene-0.34 maker-scaffold5510-snap-gene-0.30 maker-scaffold8583-snap-gene-0.30 maker-scaffold1940-augustus-gene-0.18 maker-scaffold2966-augustus-gene-0.35 maker-scaffold1785-augustus-gene-0.24 maker-scaffold3969-snap-gene-0.23 maker-scaffold815-augustus-gene-1.36 snap_masked-scaffold9304-abinit-gene-0.2 snap_masked-scaffold5394-abinit-gene-0.19 maker-scaffold1654-snap-gene-0.34 augustus_masked-scaffold4414-abinit-gene-0.0 maker-scaffold3963-augustus-gene-0.10 snap_masked-scaffold4242-abinit-gene-0.20
augustus_masked-scaffold2112-abinit-gene-2.5 augustus_masked-scaffold1261-abinit-gene-1.3 maker-scaffold9975-augustus-gene-0.49 maker-scaffold329-snap-gene-0.24 snap_masked-scaffold2572-abinit-gene-0.19 maker-scaffold4676-augustus-gene-0.32 maker-scaffold11189-snap-gene-0.0 maker-scaffold3280-augustus-gene-1.30 maker-scaffold805-snap-gene-0.52 maker-scaffold7573-augustus-gene-0.7 maker-scaffold1886-snap-gene-1.54 maker-scaffold12608-snap-gene-0.24 maker-scaffold1137-snap-gene-0.41 maker-scaffold1490-augustus-gene-0.33 maker-scaffold2762-augustus-gene-0.30 augustus_masked-scaffold7400-abinit-gene-0.1 maker-scaffold7986-snap-gene-0.22 maker-scaffold5731-augustus-gene-0.39 maker-scaffold1534-augustus-gene-0.13 maker-scaffold52-snap-gene-0.33 maker-scaffold105-augustus-gene-1.45 maker-scaffold3209-snap-gene-0.35 augustus_masked-scaffold176-abinit-gene-0.3 maker-scaffold4116-snap-gene-1.45 augustus_masked-scaffold18198-abinit-gene-0.3
maker-scaffold1568-snap-gene-0.34 maker-scaffold2714-snap-gene-1.40 maker-scaffold9358-snap-gene-0.40 maker-scaffold254-augustus-gene-0.24 maker-scaffold3413-snap-gene-0.44 maker-scaffold655-augustus-gene-0.28 maker-scaffold3688-snap-gene-1.37 maker-scaffold830-augustus-gene-0.27 maker-scaffold2006-snap-gene-1.36 maker-scaffold6001-snap-gene-0.1 maker-scaffold1051-snap-gene-0.66 snap_masked-scaffold8372-abinit-gene-0.15 augustus_masked-scaffold471-abinit-gene-0.0 maker-scaffold3123-augustus-gene-1.28 augustus_masked-scaffold5645-abinit-gene-0.3 maker-scaffold9831-snap-gene-0.21 snap_masked-scaffold880-abinit-gene-1.18 maker-scaffold2483-snap-gene-0.44 maker-scaffold1817-snap-gene-0.32 maker-scaffold8360-snap-gene-0.34 maker-scaffold6123-snap-gene-0.25 snap_masked-scaffold2616-abinit-gene-1.17 maker-scaffold1800-snap-gene-0.24 maker-scaffold4671-augustus-gene-0.31 maker-scaffold1295-augustus-gene-0.6
snap_masked-scaffold19415-abinit-gene-0.2 maker-scaffold2857-augustus-gene-0.26 augustus_masked-scaffold12045-abinit-gene-0.1 maker-scaffold1800-snap-gene-0.27 maker-scaffold2389-snap-gene-0.34 maker-scaffold4295-snap-gene-0.32 augustus_masked-scaffold6418-abinit-gene-0.0 maker-scaffold4011-augustus-gene-1.37 maker-scaffold1272-augustus-gene-1.43 maker-scaffold5973-augustus-gene-1.16 maker-scaffold13964-augustus-gene-0.12 maker-scaffold190-snap-gene-3.19 maker-scaffold7373-augustus-gene-0.22 snap_masked-scaffold1543-abinit-gene-0.27 augustus_masked-scaffold1280-abinit-gene-0.11 maker-scaffold8939-augustus-gene-0.18 maker-scaffold5907-augustus-gene-1.33 maker-scaffold5789-snap-gene-0.35 maker-scaffold1772-snap-gene-0.41 maker-scaffold2415-snap-gene-0.38 maker-scaffold3275-snap-gene-0.43 maker-scaffold4878-snap-gene-0.16 maker-scaffold1361-snap-gene-2.32 maker-scaffold4924-augustus-gene-1.32 maker-scaffold1824-snap-gene-0.54
maker-scaffold2449-augustus-gene-1.42 maker-scaffold2025-snap-gene-0.34 maker-scaffold11158-snap-gene-0.46 maker-scaffold5151-augustus-gene-0.32 maker-scaffold2929-augustus-gene-0.37 maker-scaffold1118-augustus-gene-1.28 snap_masked-scaffold937-abinit-gene-0.25 maker-scaffold2791-augustus-gene-0.30 maker-scaffold3560-snap-gene-1.40 maker-scaffold7039-snap-gene-0.34 maker-scaffold5297-snap-gene-0.51 maker-scaffold9087-augustus-gene-1.15 maker-scaffold3908-augustus-gene-0.33 augustus_masked-scaffold1165-abinit-gene-0.1 maker-scaffold2372-augustus-gene-2.34 maker-scaffold15305-snap-gene-0.11 maker-scaffold699-augustus-gene-3.26 maker-scaffold5332-augustus-gene-0.27 maker-scaffold603-snap-gene-0.39 maker-scaffold482-augustus-gene-0.31 maker-scaffold7411-snap-gene-0.31 maker-scaffold2391-augustus-gene-0.28 maker-scaffold1034-snap-gene-1.31 augustus_masked-scaffold548-abinit-gene-0.9 augustus_masked-scaffold8086-abinit-gene-0.0
maker-scaffold1504-augustus-gene-0.32 augustus_masked-scaffold5600-abinit-gene-0.2 maker-scaffold722-augustus-gene-1.28 maker-scaffold233-augustus-gene-2.24 maker-scaffold10716-snap-gene-0.21 maker-scaffold499-snap-gene-1.30 maker-scaffold4599-snap-gene-0.55 maker-scaffold4304-augustus-gene-0.20 maker-scaffold789-snap-gene-1.28 maker-scaffold664-snap-gene-2.31 maker-scaffold5089-snap-gene-1.44 maker-scaffold1007-augustus-gene-0.37 maker-scaffold17-augustus-gene-1.44 maker-scaffold7768-augustus-gene-0.8 maker-scaffold4687-augustus-gene-1.41 snap_masked-scaffold5002-abinit-gene-0.12 maker-scaffold2695-augustus-gene-0.30 maker-scaffold357-augustus-gene-1.30 augustus_masked-C8457423-abinit-gene-0.0 maker-scaffold2596-augustus-gene-0.29 augustus_masked-scaffold3997-abinit-gene-1.3 snap_masked-scaffold3674-abinit-gene-1.9 maker-scaffold1850-snap-gene-0.46 maker-scaffold6266-snap-gene-0.32 maker-scaffold2676-snap-gene-1.25
maker-scaffold8431-snap-gene-0.25 augustus_masked-scaffold3830-abinit-gene-0.5 maker-scaffold2372-snap-gene-1.50 augustus_masked-scaffold3087-abinit-gene-1.7 snap_masked-scaffold843-abinit-gene-0.11 maker-scaffold5534-augustus-gene-0.33 maker-scaffold2319-augustus-gene-0.26 maker-scaffold1972-snap-gene-0.34 augustus_masked-scaffold1326-abinit-gene-0.2 snap_masked-scaffold683-abinit-gene-0.35 maker-scaffold1749-snap-gene-0.30 maker-scaffold2318-snap-gene-1.44 maker-scaffold5473-snap-gene-1.15 maker-scaffold3595-augustus-gene-0.23 augustus_masked-scaffold8240-abinit-gene-0.4 snap_masked-scaffold664-abinit-gene-3.26 maker-scaffold17547-augustus-gene-0.22 maker-scaffold219-augustus-gene-0.22 maker-scaffold409-augustus-gene-2.45 maker-scaffold5478-snap-gene-0.12 maker-scaffold1003-augustus-gene-2.20 maker-scaffold5313-augustus-gene-0.31 maker-scaffold1683-snap-gene-1.18 maker-scaffold599-snap-gene-1.43 maker-scaffold812-augustus-gene-0.23
maker-scaffold2093-snap-gene-1.23 maker-scaffold4964-snap-gene-0.25 maker-scaffold4647-augustus-gene-1.39 snap_masked-scaffold5322-abinit-gene-1.26 maker-scaffold2790-augustus-gene-0.37 maker-scaffold6631-augustus-gene-0.29 maker-scaffold1767-augustus-gene-0.28 maker-scaffold1067-snap-gene-0.31 maker-scaffold314-augustus-gene-0.24 maker-scaffold16675-augustus-gene-0.17 augustus_masked-C8545231-abinit-gene-0.0 maker-scaffold4069-snap-gene-0.22 maker-scaffold725-snap-gene-0.45 maker-scaffold7349-snap-gene-1.50 augustus_masked-scaffold4978-abinit-gene-0.5 maker-scaffold3805-augustus-gene-0.28 maker-scaffold2895-augustus-gene-0.26 maker-scaffold6469-snap-gene-0.40 maker-scaffold7587-augustus-gene-1.22 maker-scaffold9972-augustus-gene-0.48 maker-scaffold3028-snap-gene-1.21 maker-scaffold6031-snap-gene-0.78 maker-scaffold1701-snap-gene-1.32 maker-scaffold4093-snap-gene-0.20 snap_masked-scaffold6461-abinit-gene-0.12
snap_masked-scaffold6048-abinit-gene-0.12 maker-scaffold5551-augustus-gene-0.32 maker-scaffold1510-snap-gene-1.43 maker-scaffold4589-snap-gene-0.35 maker-scaffold1491-snap-gene-0.36 augustus_masked-scaffold1280-abinit-gene-1.8 maker-scaffold5218-augustus-gene-0.26 snap_masked-scaffold4970-abinit-gene-0.22 maker-scaffold5176-augustus-gene-0.17 maker-scaffold10318-snap-gene-0.25 maker-scaffold2938-augustus-gene-1.58 maker-scaffold12566-snap-gene-0.21 maker-scaffold2738-augustus-gene-0.42 maker-scaffold1851-snap-gene-0.37 maker-scaffold2449-augustus-gene-0.31 maker-scaffold17986-snap-gene-0.5 maker-scaffold5060-augustus-gene-1.16 maker-scaffold4139-snap-gene-0.33 maker-scaffold8710-augustus-gene-0.3 maker-scaffold1298-snap-gene-1.22 maker-scaffold5900-snap-gene-0.25 snap_masked-scaffold1757-abinit-gene-1.31 maker-scaffold165-augustus-gene-0.35 maker-scaffold1824-augustus-gene-0.42 augustus_masked-scaffold3450-abinit-gene-0.8
maker-scaffold10380-snap-gene-0.42 maker-scaffold12706-augustus-gene-0.41 maker-scaffold2976-augustus-gene-1.13 maker-scaffold6332-snap-gene-0.13 maker-scaffold7076-snap-gene-0.30 maker-scaffold4231-snap-gene-0.25 augustus_masked-scaffold9310-abinit-gene-0.0 augustus_masked-C8386811-abinit-gene-0.0 maker-scaffold1087-snap-gene-0.51 maker-scaffold633-snap-gene-0.34 snap_masked-scaffold7922-abinit-gene-1.17 maker-scaffold3795-snap-gene-0.36 maker-scaffold10045-augustus-gene-0.7 maker-scaffold5960-augustus-gene-0.32 maker-scaffold5056-snap-gene-0.22 augustus_masked-scaffold1580-abinit-gene-2.3 maker-scaffold11651-augustus-gene-0.15 maker-scaffold4802-augustus-gene-1.25 maker-scaffold2180-snap-gene-0.23 maker-scaffold3091-snap-gene-1.51 maker-scaffold3648-augustus-gene-2.15 maker-scaffold6567-augustus-gene-0.23 maker-scaffold889-augustus-gene-0.15 maker-scaffold6128-snap-gene-0.30 augustus_masked-scaffold8604-abinit-gene-0.4
augustus_masked-scaffold1210-abinit-gene-0.4 maker-scaffold1851-augustus-gene-0.36
